# Phosphotransferase system (PTS) - Raineyella fluvialis
KEGG pathway rain02060
Organism: Raineyella fluvialis (Prokaryotes > Bacteria > Actinomycetota > Raineyella)
Genes are placed on KEGG's reference pathway by orthology. The organism may not use every step.
Class: Environmental Information Processing > Membrane transport

Interactions and regulation (reference wiring, genes placed by orthology)
  ptsP activates Rai3103_03990 [ptsH]/Rai3103_05685 [ptsH] by phosphorylation.
  Rai3103_03990 [ptsH]/Rai3103_05685 [ptsH] activates Rai3103_06910 [crr], Rai3103_06925 [nagE], Rai3103_08675 [bglF]/Rai3103_01875 [bglF] and the complex of Rai3103_05695 [srlE] + Rai3103_05690 [srlB] + srlA by phosphorylation.
  Rai3103_06910 [crr] is linked to D-Glucose 6-phosphate (relation type not given).
  Rai3103_06925 [nagE] is linked to N-Acetyl-D-glucosamine 6-phosphate (relation type not given).
  Rai3103_06910 [crr] is linked to Maltose 6'-phosphate/D-Glucose 6-phosphate (relation type not given).
  Rai3103_08675 [bglF]/Rai3103_01875 [bglF] is linked to Arbutin 6-phosphate/Salicin 6-phosphate (relation type not given).
  Rai3103_06910 [crr] is linked to Arbutin 6-phosphate/Salicin 6-phosphate/6-Phospho-beta-D-glucosyl-(1,4)-D-glucose (relation type not given).
  Rai3103_06910 [crr] is linked to N-Acetylmuramic acid 6-phosphate (relation type not given).
  Rai3103_06910 [crr] is linked to alpha,alpha'-Trehalose 6-phosphate (relation type not given).
  The complex of Rai3103_05695 [srlE] + Rai3103_05690 [srlB] + srlA is linked to Sorbitol 6-phosphate (relation type not given).
  Rai3103_03990 [ptsH]/Rai3103_05685 [ptsH] activates Rai3103_03985 [fruA] by phosphorylation.
  D-Glucose is linked to Rai3103_06910 [crr] (relation type not given).
  Rai3103_16285 [fruK] is linked to beta-D-Fructose 1,6-bisphosphate (relation type not given).
  N-Acetyl-D-glucosamine is linked to Rai3103_06925 [nagE] (relation type not given).
  Maltose/D-Glucose is linked to Rai3103_06910 [crr] (relation type not given).
  Arbutin/Salicin is linked to Rai3103_08675 [bglF]/Rai3103_01875 [bglF] (relation type not given).
  Arbutin/Salicin/Cellobiose is linked to Rai3103_06910 [crr] (relation type not given).
  alpha,alpha-Trehalose is linked to Rai3103_06910 [crr] (relation type not given).
  N-Acetylmuramate is linked to Rai3103_06910 [crr] (relation type not given).
  D-Sorbitol is linked to the complex of Rai3103_05695 [srlE] + Rai3103_05690 [srlB] + srlA (relation type not given).

Genes
  ptsP (Rai3103_03970): phosphoenolpyruvate--protein phosphotransferase [K08483; EC 2.7.3.9]
  Rai3103_03990: HPr family phosphocarrier protein [K02784]
  Rai3103_05685: HPr family phosphocarrier protein [K02784]
  Rai3103_06910: PTS glucose transporter subunit IIA [K02777; EC 2.7.1.-]
  Rai3103_06925: PTS N-acetylglucosamine transporter subunit IIBC [K02804; EC 2.7.1.193]
  Rai3103_08675: PTS beta-glucoside transporter subunit EIIBCA [K02757; EC 2.7.1.-]
  Rai3103_01875: PTS beta-glucoside transporter subunit EIIBCA [K02757; EC 2.7.1.-]
  Rai3103_05690: PTS sorbitol transporter subunit IIA [K02781; EC 2.7.1.198]
  Rai3103_05695: PTS sorbitol transporter subunit IIB [K02782; EC 2.7.1.198]
  srlA (Rai3103_05700): PTS glucitol/sorbitol transporter subunit IIC [K02783]
  Rai3103_03985: PTS lactose transporter subunit IIC [K02770; EC 2.7.1.202]
  Rai3103_16285: phosphofructokinase [K00882; EC 2.7.1.56]
